L-cysteine biosynthesis in Sphingomonas turrisvirgatae

Class: Amino-acid biosynthesis. Proteins placed by automatic annotation (unreviewed entries).

Sub-pathway: L-cysteine from L-serine
Step 2 of 2: cysteine synthase (EC 2.5.1.47). Genes: BFL28_11060 (A0A1E3M2Q1)
  O-acetyl-L-serine + hydrogen sulfide = L-cysteine + acetate [RHEA:14829]
